Mitochondrial fatty acid beta-oxidation in Esox lucius

Class: Lipid metabolism. Proteins placed by automatic annotation (unreviewed entries).

Member: medium-chain acyl-CoA dehydrogenase (EC 1.3.8.7). Genes: ACADM (A0A3P8Y2Z2)
  hexanoyl-CoA + oxidized [electron-transfer flavoprotein] + H(+) = (2E)-hexenoyl-CoA + reduced [electron-transfer flavoprotein] [RHEA:43464]
  oxidized [electron-transfer flavoprotein] + hexadecanoyl-CoA + H(+) = (2E)-hexadecenoyl-CoA + reduced [electron-transfer flavoprotein] [RHEA:43448]
  tetradecanoyl-CoA + oxidized [electron-transfer flavoprotein] + H(+) = (2E)-tetradecenoyl-CoA + reduced [electron-transfer flavoprotein] [RHEA:47316]
  dodecanoyl-CoA + oxidized [electron-transfer flavoprotein] + H(+) = (2E)-dodecenoyl-CoA + reduced [electron-transfer flavoprotein] [RHEA:47296]
  a medium-chain 2,3-saturated fatty acyl-CoA + oxidized [electron-transfer flavoprotein] + H(+) = a medium-chain (2E)-enoyl-CoA + reduced [electron-transfer flavoprotein] [RHEA:14477]
  pentanoyl-CoA + oxidized [electron-transfer flavoprotein] + H(+) = (2E)-pentenoyl-CoA + reduced [electron-transfer flavoprotein] [RHEA:43456]
  decanoyl-CoA + oxidized [electron-transfer flavoprotein] + H(+) = (2E)-decenoyl-CoA + reduced [electron-transfer flavoprotein] [RHEA:48176]
  octanoyl-CoA + oxidized [electron-transfer flavoprotein] + H(+) = (2E)-octenoyl-CoA + reduced [electron-transfer flavoprotein] [RHEA:48180]
Member: long-chain-acyl-CoA dehydrogenase (EC 1.3.8.8). Genes: ACADL (A0A6Q2YEX1)
  hexanoyl-CoA + oxidized [electron-transfer flavoprotein] + H(+) = (2E)-hexenoyl-CoA + reduced [electron-transfer flavoprotein] [RHEA:43464]
  oxidized [electron-transfer flavoprotein] + hexadecanoyl-CoA + H(+) = (2E)-hexadecenoyl-CoA + reduced [electron-transfer flavoprotein] [RHEA:43448]
  tetradecanoyl-CoA + oxidized [electron-transfer flavoprotein] + H(+) = (2E)-tetradecenoyl-CoA + reduced [electron-transfer flavoprotein] [RHEA:47316]
  dodecanoyl-CoA + oxidized [electron-transfer flavoprotein] + H(+) = (2E)-dodecenoyl-CoA + reduced [electron-transfer flavoprotein] [RHEA:47296]
  decanoyl-CoA + oxidized [electron-transfer flavoprotein] + H(+) = (2E)-decenoyl-CoA + reduced [electron-transfer flavoprotein] [RHEA:48176]
  octanoyl-CoA + oxidized [electron-transfer flavoprotein] + H(+) = (2E)-octenoyl-CoA + reduced [electron-transfer flavoprotein] [RHEA:48180]
  a long-chain 2,3-saturated fatty acyl-CoA + oxidized [electron-transfer flavoprotein] + H(+) = a long-chain (2E)-enoyl-CoA + reduced [electron-transfer flavoprotein] [RHEA:17721]
  eicosanoyl-CoA + oxidized [electron-transfer flavoprotein] + H(+) = (2E)-eicosenoyl-CoA + reduced [electron-transfer flavoprotein] [RHEA:47236]
  oxidized [electron-transfer flavoprotein] + (9Z)-octadecenoyl-CoA + H(+) = (2E,9Z)-octadecadienoyl-CoA + reduced [electron-transfer flavoprotein] [RHEA:47300]
  octadecanoyl-CoA + oxidized [electron-transfer flavoprotein] + H(+) = (2E)-octadecenoyl-CoA + reduced [electron-transfer flavoprotein] [RHEA:47240]
  (5Z)-tetradecenoyl-CoA + oxidized [electron-transfer flavoprotein] + H(+) = (2E,5Z)-tetradecadienoyl-CoA + reduced [electron-transfer flavoprotein] [RHEA:47448]
  docosanoyl-CoA + oxidized [electron-transfer flavoprotein] + H(+) = (2E)-docosenoyl-CoA + reduced [electron-transfer flavoprotein] [RHEA:47228]
  tetracosanoyl-CoA + oxidized [electron-transfer flavoprotein] + H(+) = (2E)-tetracosenoyl-CoA + reduced [electron-transfer flavoprotein] [RHEA:47232]
Member: long-chain-acyl-CoA dehydrogenase (EC 1.3.8.8). Genes: ACADL (A0A6Q2YJZ1)
  hexanoyl-CoA + oxidized [electron-transfer flavoprotein] + H(+) = (2E)-hexenoyl-CoA + reduced [electron-transfer flavoprotein] [RHEA:43464]
  oxidized [electron-transfer flavoprotein] + hexadecanoyl-CoA + H(+) = (2E)-hexadecenoyl-CoA + reduced [electron-transfer flavoprotein] [RHEA:43448]
  tetradecanoyl-CoA + oxidized [electron-transfer flavoprotein] + H(+) = (2E)-tetradecenoyl-CoA + reduced [electron-transfer flavoprotein] [RHEA:47316]
  dodecanoyl-CoA + oxidized [electron-transfer flavoprotein] + H(+) = (2E)-dodecenoyl-CoA + reduced [electron-transfer flavoprotein] [RHEA:47296]
  decanoyl-CoA + oxidized [electron-transfer flavoprotein] + H(+) = (2E)-decenoyl-CoA + reduced [electron-transfer flavoprotein] [RHEA:48176]
  octanoyl-CoA + oxidized [electron-transfer flavoprotein] + H(+) = (2E)-octenoyl-CoA + reduced [electron-transfer flavoprotein] [RHEA:48180]
  octadecanoyl-CoA + oxidized [electron-transfer flavoprotein] + H(+) = (2E)-octadecenoyl-CoA + reduced [electron-transfer flavoprotein] [RHEA:47240]
  eicosanoyl-CoA + oxidized [electron-transfer flavoprotein] + H(+) = (2E)-eicosenoyl-CoA + reduced [electron-transfer flavoprotein] [RHEA:47236]
  a long-chain 2,3-saturated fatty acyl-CoA + oxidized [electron-transfer flavoprotein] + H(+) = a long-chain (2E)-enoyl-CoA + reduced [electron-transfer flavoprotein] [RHEA:17721]
  oxidized [electron-transfer flavoprotein] + (9Z)-octadecenoyl-CoA + H(+) = (2E,9Z)-octadecadienoyl-CoA + reduced [electron-transfer flavoprotein] [RHEA:47300]
  (5Z)-tetradecenoyl-CoA + oxidized [electron-transfer flavoprotein] + H(+) = (2E,5Z)-tetradecadienoyl-CoA + reduced [electron-transfer flavoprotein] [RHEA:47448]
  docosanoyl-CoA + oxidized [electron-transfer flavoprotein] + H(+) = (2E)-docosenoyl-CoA + reduced [electron-transfer flavoprotein] [RHEA:47228]
  tetracosanoyl-CoA + oxidized [electron-transfer flavoprotein] + H(+) = (2E)-tetracosenoyl-CoA + reduced [electron-transfer flavoprotein] [RHEA:47232]
Member: long-chain-acyl-CoA dehydrogenase (EC 1.3.8.8). Genes: ACADL (A0A3P8XBP0)
  hexanoyl-CoA + oxidized [electron-transfer flavoprotein] + H(+) = (2E)-hexenoyl-CoA + reduced [electron-transfer flavoprotein] [RHEA:43464]
  tetradecanoyl-CoA + oxidized [electron-transfer flavoprotein] + H(+) = (2E)-tetradecenoyl-CoA + reduced [electron-transfer flavoprotein] [RHEA:47316]
  oxidized [electron-transfer flavoprotein] + hexadecanoyl-CoA + H(+) = (2E)-hexadecenoyl-CoA + reduced [electron-transfer flavoprotein] [RHEA:43448]
  dodecanoyl-CoA + oxidized [electron-transfer flavoprotein] + H(+) = (2E)-dodecenoyl-CoA + reduced [electron-transfer flavoprotein] [RHEA:47296]
  decanoyl-CoA + oxidized [electron-transfer flavoprotein] + H(+) = (2E)-decenoyl-CoA + reduced [electron-transfer flavoprotein] [RHEA:48176]
  octanoyl-CoA + oxidized [electron-transfer flavoprotein] + H(+) = (2E)-octenoyl-CoA + reduced [electron-transfer flavoprotein] [RHEA:48180]
  eicosanoyl-CoA + oxidized [electron-transfer flavoprotein] + H(+) = (2E)-eicosenoyl-CoA + reduced [electron-transfer flavoprotein] [RHEA:47236]
  octadecanoyl-CoA + oxidized [electron-transfer flavoprotein] + H(+) = (2E)-octadecenoyl-CoA + reduced [electron-transfer flavoprotein] [RHEA:47240]
  oxidized [electron-transfer flavoprotein] + (9Z)-octadecenoyl-CoA + H(+) = (2E,9Z)-octadecadienoyl-CoA + reduced [electron-transfer flavoprotein] [RHEA:47300]
  a long-chain 2,3-saturated fatty acyl-CoA + oxidized [electron-transfer flavoprotein] + H(+) = a long-chain (2E)-enoyl-CoA + reduced [electron-transfer flavoprotein] [RHEA:17721]
  (5Z)-tetradecenoyl-CoA + oxidized [electron-transfer flavoprotein] + H(+) = (2E,5Z)-tetradecadienoyl-CoA + reduced [electron-transfer flavoprotein] [RHEA:47448]
  docosanoyl-CoA + oxidized [electron-transfer flavoprotein] + H(+) = (2E)-docosenoyl-CoA + reduced [electron-transfer flavoprotein] [RHEA:47228]
  tetracosanoyl-CoA + oxidized [electron-transfer flavoprotein] + H(+) = (2E)-tetracosenoyl-CoA + reduced [electron-transfer flavoprotein] [RHEA:47232]
Member: long-chain-acyl-CoA dehydrogenase (EC 1.3.8.8). Genes: ACADL (A0A6Q2ZEE5)
  hexanoyl-CoA + oxidized [electron-transfer flavoprotein] + H(+) = (2E)-hexenoyl-CoA + reduced [electron-transfer flavoprotein] [RHEA:43464]
  tetradecanoyl-CoA + oxidized [electron-transfer flavoprotein] + H(+) = (2E)-tetradecenoyl-CoA + reduced [electron-transfer flavoprotein] [RHEA:47316]
  oxidized [electron-transfer flavoprotein] + hexadecanoyl-CoA + H(+) = (2E)-hexadecenoyl-CoA + reduced [electron-transfer flavoprotein] [RHEA:43448]
  dodecanoyl-CoA + oxidized [electron-transfer flavoprotein] + H(+) = (2E)-dodecenoyl-CoA + reduced [electron-transfer flavoprotein] [RHEA:47296]
  decanoyl-CoA + oxidized [electron-transfer flavoprotein] + H(+) = (2E)-decenoyl-CoA + reduced [electron-transfer flavoprotein] [RHEA:48176]
  octanoyl-CoA + oxidized [electron-transfer flavoprotein] + H(+) = (2E)-octenoyl-CoA + reduced [electron-transfer flavoprotein] [RHEA:48180]
  octadecanoyl-CoA + oxidized [electron-transfer flavoprotein] + H(+) = (2E)-octadecenoyl-CoA + reduced [electron-transfer flavoprotein] [RHEA:47240]
  a long-chain 2,3-saturated fatty acyl-CoA + oxidized [electron-transfer flavoprotein] + H(+) = a long-chain (2E)-enoyl-CoA + reduced [electron-transfer flavoprotein] [RHEA:17721]
  oxidized [electron-transfer flavoprotein] + (9Z)-octadecenoyl-CoA + H(+) = (2E,9Z)-octadecadienoyl-CoA + reduced [electron-transfer flavoprotein] [RHEA:47300]
  eicosanoyl-CoA + oxidized [electron-transfer flavoprotein] + H(+) = (2E)-eicosenoyl-CoA + reduced [electron-transfer flavoprotein] [RHEA:47236]
  docosanoyl-CoA + oxidized [electron-transfer flavoprotein] + H(+) = (2E)-docosenoyl-CoA + reduced [electron-transfer flavoprotein] [RHEA:47228]
  (5Z)-tetradecenoyl-CoA + oxidized [electron-transfer flavoprotein] + H(+) = (2E,5Z)-tetradecadienoyl-CoA + reduced [electron-transfer flavoprotein] [RHEA:47448]
  tetracosanoyl-CoA + oxidized [electron-transfer flavoprotein] + H(+) = (2E)-tetracosenoyl-CoA + reduced [electron-transfer flavoprotein] [RHEA:47232]
Other members. Genes: ENSELUG00000038279.1 (A0A3P8ZD39)
